MapMan bin: Protein homeostasis > protein quality control > ER Quality Control (ERQC) machinery > BiP chaperone system > co-chaperone (ERdj3a)
Species: Acer truncatum
Database: MapMan bin assignment (PLAZA 5.0)
Identifier: 19.1.1.2.2
Parent bin: Protein homeostasis > protein quality control > ER Quality Control (ERQC) machinery > BiP chaperone system

Genes assigned to this bin (1):
- Atru.chr8.2278
